Phytoene biosynthesis in Microdochium bolleyi

Class: Carotenoid biosynthesis. Proteins placed by automatic annotation (unreviewed entries).

Sub-pathway: all-trans-phytoene from geranylgeranyl diphosphate
Step 1 of 1: 15-cis-phytoene synthase (EC 2.5.1.32); lycopene beta-cyclase (EC 5.5.1.19). Genes: Micbo1qcDRAFT_41742 (A0A136JAJ3)
  2 (2E,6E,10E)-geranylgeranyl diphosphate = 15-cis-phytoene + 2 diphosphate [RHEA:34475]
  gamma-carotene = all-trans-beta-carotene [RHEA:32239]
  all-trans-lycopene = gamma-carotene [RHEA:32219]
